Hopanoid biosynthesis in Roseimaritima multifibrata

Class: Secondary metabolite biosynthesis. Proteins placed by automatic annotation (unreviewed entries).

Other members. Genes: sqhC (FF011L_18080, A0A517MDU3), FF011L_47480 (A0A517MM20)
